# Butanoate metabolism - Mycolicibacterium fortuitum
KEGG pathway mft00650
Organism: Mycolicibacterium fortuitum (Prokaryotes > Bacteria > Actinomycetota > Mycolicibacterium)
The steps and any description are KEGG's general ones. This genome's genes are matched to them by orthology.
Class: Metabolism > Carbohydrate metabolism

GABA (gamma-Aminobutyrate) shunt (module M00027, complete in this genome):
Step 1: L-Glutamate => 4-Aminobutanoate. L-Glutamate <=> 4-Aminobutanoate + CO2 (R00261, EC 4.1.1.15). Catalysed by glutamate decarboxylase: XA26_15940.
Step 2: 4-Aminobutanoate <=> Succinate semialdehyde. 4-Aminobutanoate + 2-Oxoglutarate <=> Succinate semialdehyde + L-Glutamate (R01648, EC 2.6.1.19). Catalysed by 4-aminobutyrate aminotransferase / (S)-3-amino-2-methylpropionate transaminase / 5-aminovalerate transaminase: XA26_05200, XA26_15790, XA26_27860.
Step 3: Succinate semialdehyde => Succinate. Succinate semialdehyde + NAD+ + H2O <=> Succinate + NADH + H+ (R00713, EC 1.2.1.16). Catalysed by succinate-semialdehyde dehydrogenase / glutarate-semialdehyde dehydrogenase: XA26_05210, XA26_09330, XA26_15690, XA26_49760, XA26_58440. Alternatively: Succinate semialdehyde + NADP+ + H2O <=> Succinate + NADPH + H+ (R00714, EC 1.2.1.16, 1.2.1.79). Catalysed by succinate-semialdehyde dehydrogenase / glutarate-semialdehyde dehydrogenase: XA26_05210, XA26_09330, XA26_15690, XA26_49760, XA26_58440.

Ketone body biosynthesis, acetyl-CoA => acetoacetate/3-hydroxybutyrate/acetone (module M00088, partly present):
Step 1: Acetyl-CoA <=> Acetoacetyl-CoA. 2 Acetyl-CoA <=> CoA + Acetoacetyl-CoA (R00238, EC 2.3.1.16, 2.3.1.9). Catalysed by acetyl-CoA C-acetyltransferase: XA26_03210, XA26_09210, XA26_11250, XA26_12760, XA26_21880, XA26_22040, XA26_33610, XA26_42630, XA26_43300, XA26_47110, XA26_49520.
Step 2: Acetoacetyl-CoA + Acetyl-CoA => (S)-3-Hydroxy-3-methylglutaryl-CoA. Reaction R01978. No gene is listed for this step.
Step 3: (S)-3-Hydroxy-3-methylglutaryl-CoA => Acetoacetate + Acetyl-CoA. (S)-3-Hydroxy-3-methylglutaryl-CoA <=> Acetyl-CoA + Acetoacetate (R01360, EC 4.1.3.4). Catalysed by hydroxymethylglutaryl-CoA lyase: XA26_20700.
Step 4: Acetoacetate <=> (R)-3-Hydroxybutanoate. (R)-3-Hydroxybutanoate + NAD+ <=> Acetoacetate + NADH + H+ (R01361, EC 1.1.1.30). Catalysed by 3-hydroxybutyrate dehydrogenase: XA26_53410.
Step 5: From the product of step 3: Acetoacetate => Acetone. Reaction R01366. No gene is listed for this step.

Further reactions:
* Acetoacetate => Acetoacetyl-CoA. ATP + Acetoacetate + CoA <=> AMP + Diphosphate + Acetoacetyl-CoA (R01357, EC 6.2.1.16). Catalysed by acetoacetyl-CoA synthetase: XA26_53400.
* Succinate <=> Fumarate. Quinone + Succinate <=> Hydroquinone + Fumarate (R02164, EC 1.3.5.1). Catalysed by succinate dehydrogenase flavoprotein subunit: XA26_03520, XA26_17610; succinate dehydrogenase iron-sulfur subunit: XA26_03510, XA26_17600; succinate dehydrogenase cytochrome b subunit: XA26_17630; succinate dehydrogenase membrane anchor subunit: XA26_17620.
* Pyruvate => (S)-2-Acetolactate. (S)-2-Acetolactate + CO2 <=> 2 Pyruvate (R00226, EC 2.2.1.6). Catalysed by acetolactate synthase I/II/III large subunit: XA26_14860, XA26_23480, XA26_38170, XA26_38650; acetolactate synthase I/III small subunit: XA26_23490.
* (R)-Acetoin <=> (R,R)-Butane-2,3-diol. (R,R)-Butane-2,3-diol + NAD+ <=> (R)-Acetoin + NADH + H+ (R02946, EC 1.1.1.4). Catalysed by (R,R)-butanediol dehydrogenase / meso-butanediol dehydrogenase / diacetyl reductase: XA26_26550, XA26_44400.
* Diacetyl => (R)-Acetoin. (R)-Acetoin + NAD+ <=> Diacetyl + NADH + H+ (R02855, EC 1.1.1.303). Catalysed by (R,R)-butanediol dehydrogenase / meso-butanediol dehydrogenase / diacetyl reductase: XA26_26550, XA26_44400.
* Pyruvate => Acetyl-CoA. 2 Reduced ferredoxin + Acetyl-CoA + CO2 + 2 H+ <=> 2 Oxidized ferredoxin + Pyruvate + CoA (R01196, EC 1.2.7.11). Catalysed by 2-oxoglutarate/2-oxoacid ferredoxin oxidoreductase subunit alpha: XA26_40150; 2-oxoglutarate/2-oxoacid ferredoxin oxidoreductase subunit beta: XA26_40140.
* Butanal => Butanoyl-CoA. Butanal + CoA + NAD+ <=> Butanoyl-CoA + NADH + H+ (R01172, EC 1.2.1.10). Catalysed by acetaldehyde dehydrogenase / alcohol dehydrogenase: XA26_02520; acetaldehyde dehydrogenase: XA26_08860, XA26_16930, XA26_21650.
* Crotonoyl-CoA <=> (S)-3-Hydroxybutanoyl-CoA. (S)-3-Hydroxybutanoyl-CoA <=> Crotonoyl-CoA + H2O (R03026, EC 4.2.1.17). Catalysed by enoyl-CoA hydratase: XA26_23030, XA26_29470, XA26_41150, XA26_47150; 3-hydroxyacyl-CoA dehydrogenase / enoyl-CoA hydratase / 3-hydroxybutyryl-CoA epimerase: XA26_11260.
* (S)-3-Hydroxybutanoyl-CoA <=> Acetoacetyl-CoA. (S)-3-Hydroxybutanoyl-CoA + NAD+ <=> Acetoacetyl-CoA + NADH + H+ (R01975, EC 1.1.1.35). Catalysed by 3-hydroxyacyl-CoA dehydrogenase: XA26_01080; 3-hydroxyacyl-CoA dehydrogenase / enoyl-CoA hydratase / 3-hydroxybutyryl-CoA epimerase: XA26_11260.
* (S)-3-Hydroxybutanoyl-CoA <=> Acetoacetyl-CoA. (S)-3-Hydroxybutanoyl-CoA + NADP+ <=> Acetoacetyl-CoA + NADPH + H+ (R01976, EC 1.1.1.157). Catalysed by 3-hydroxybutyryl-CoA dehydrogenase: XA26_01080, XA26_52390.
* (S)-3-Hydroxybutanoyl-CoA <=> (R)-3-Hydroxybutanoyl-CoA (R03276, EC 5.1.2.3). Catalysed by 3-hydroxyacyl-CoA dehydrogenase / enoyl-CoA hydratase / 3-hydroxybutyryl-CoA epimerase: XA26_11260.
* meso-2,3-Butanediol <=> (S)-Acetoin. meso-2,3-Butanediol + NAD+ <=> (S)-Acetoin + NADH + H+ (R10504, EC 1.1.1.-). Catalysed by (R,R)-butanediol dehydrogenase / meso-butanediol dehydrogenase / diacetyl reductase: XA26_26550, XA26_44400.

Compounds on the reference map, across all species:
Pyruvate; Acetyl-CoA; L-Glutamate; 2-Oxoglutarate; Succinate; Succinyl-CoA; Fumarate; Methanol; Butanoyl-CoA; Acetoacetate; Acetone; Succinate semialdehyde; Butanoic acid; Acetoacetyl-CoA; 4-Aminobutanoate; (S)-3-Hydroxy-3-methylglutaryl-CoA; (R)-Malate; Diacetyl; (R)-Acetoin; Crotonoyl-CoA; 4-Hydroxybutanoic acid; (R)-3-Hydroxybutanoate; (S)-3-Hydroxybutanoyl-CoA; Maleic acid; Butanal; (S)-Acetoin; Propan-2-ol; Vinylacetyl-CoA; Glutaconyl-1-CoA; Butanoylphosphate; 2-Hydroxyglutarate; (R,R)-Butane-2,3-diol; (S,S)-Butane-2,3-diol; 2-Hydroxyglutaryl-CoA; (R)-3-Hydroxybutanoyl-CoA; (R)-3-((R)-3-Hydroxybutanoyloxy)butanoate; (S)-2-Acetolactate; 1-Butanol; Poly-beta-hydroxybutyrate; 3-Butynoate; 3-Butyn-1-al; 3-Butyn-1-ol; 4-Hydroxybutyryl-CoA; Methyl acetate; meso-2,3-Butanediol; Propane; Butane

Modules complete in this genome:
* GABA (gamma-Aminobutyrate) shunt (M00027)

Related pathways:
* Glycolysis / Gluconeogenesis; Citrate cycle (TCA cycle); Alanine, aspartate and glutamate metabolism; Arginine and proline metabolism; Pyruvate metabolism; Vitamin B6 metabolism
